Pathway: Mismatch repair - Candidatus Blochmanniella pennsylvanica
KEGG pathway bpn03430
Organism: Candidatus Blochmanniella pennsylvanica (Prokaryotes > Bacteria > Enterobacteria > Blochmanniella)
Projected from a reference pathway through KEGG orthologs, so not all of it need apply to this organism.
Class: Genetic Information Processing > Replication and repair

DNA mismatch repair (MMR) is a highly conserved biological pathway that plays a key role in maintaining genomic stability. MMR corrects DNA mismatches generated during DNA replication, thereby preventing mutations from becoming permanent in dividing cells. MMR also suppresses homologous recombination and was recently shown to play a role in DNA damage signaling. Defects in MMR are associated with genome-wide instability, predisposition to certain types of cancer including HNPCC, resistance to certain chemotherapeutic agents, and abnormalities in meiosis and sterility in mammalian systems. The Escherichia coli MMR pathway has been extensively studied and is well characterized. In E. coli, the mismatch-activated MutS-MutL-ATP complex licenses MutH to incise the nearest unmethylated GATC sequence. UvrD and an exonuclease generate a gap. This gap is filled by pol III and DNA ligase. The GATC sites are then methylated by Dam. Several human MMR proteins have been identified based on their homology to E. coli MMR proteins. These include human homologs of MutS and MutL. Although E. coli MutS and MutL proteins are homodimers, human MutS and MutL homologs are heterodimers. The role of hemimethylated dGATC sites as a signal for strand discrimination is not conserved from E. coli to human. Human MMR is presumed to be nick-directed in vivo, and is thought to discriminate daughter and template strands using a strand-specific nick.

Genes:
sbcB (BPEN_476): exonuclease I [K01141; EC 3.1.11.1]
ssb (BPEN_028): ssDNA-binding protein controls activity of RecBCD nuclease [K03111]
dnaE (BPEN_294): DNA polymerase III, alpha chain [K02337; EC 2.7.7.7]
dnaN (BPEN_015): DNA polymerase III, beta-subunit [K02338; EC 2.7.7.7]
dnaX (BPEN_309): DNA polymerase III, tau and gamma subunits [K02343; EC 2.7.7.7]
holA (BPEN_319): DNA polymerase III, delta subunit [K02340; EC 2.7.7.7]
holB (BPEN_412): DNA polymerase III, delta prime subunit [K02341; EC 2.7.7.7]
dnaQ (BPEN_232): DNA polymerase III, epsilon subunit [K02342; EC 2.7.7.7]
holC (BPEN_034): DNA polymerase III, chi subunit [K02339; EC 2.7.7.7]
holD (BPEN_114): DNA polymerase III, psi subunit [K02344; EC 2.7.7.7]
ligA (BPEN_524): DNA ligase [K01972; EC 6.5.1.2]
